Gut microbiome atlas model msp_0326, a genome-scale metabolic model of unclassified Alistipes (metagenomic species pangenome msp_0326): subsystems with one or two reactions
The model file names no subsystems; reactions are grouped by the subsystem or pathway that their identifiers have in BiGG, VMH, KEGG or MetaCyc, so a group may be only a fragment of its pathway.

1. Pyrophosphate phosphohydrolase, EC 3.6.1.1
   H2O + PPi => 2 Phosphate + 2 H+  (cytosol)
Subsystem: (aminomethyl)phosphonate degradation

1. pyruvate:NAD+ 2-oxidoreductase (CoA-acetylating), EC 1.2.4.1, 1.8.1.4, 2.3.1.12, 1.2.1.51
   NAD + CoA + Pyruvate => NADH + CO2 + Acetyl-CoA  (cytosol)
Subsystem: pyruvate fermentation to acetate and lactate I

1. acetaldehyde:NAD+ oxidoreductase (CoA-acetylating), EC 1.2.1.10
   NAD + CoA + Acetaldehyde => NADH + Acetyl-CoA + H+  (cytosol)
2. L-Phenylalanine:2-oxoglutarate aminotransferase, EC 2.6.1.1, 2.6.1.1, 2.6.1.9, 2.6.1.5, 2.6.1.57, 2.6.1.58, 2.6.1.9
   2-Oxoglutarate + L-Phenylalanine <=> L-Glutamate + Phenylpyruvate  (cytosol)
Subsystem: Phenylalanine metabolism

1. Superoxide:superoxide oxidoreductase, EC 1.15.1.1
   2 O2- => O2 + H2O2  (cytosol)
Subsystem: superoxide radicals degradation

1. D-Glucose-1-phosphate phosphohydrolase, EC 3.1.3.10
   H2O + Glucose-1-phosphate => Phosphate + D-Glucose + H+  (cytosol)
Subsystem: glucose and glucose-1-phosphate degradation

1. L-Alanine racemase, EC 5.1.1.1
   L-Alanine <=> D-Alanine  (cytosol)
2. D-AlanineD-Alanine ligase (ADP-forming), EC 6.3.2.4
   ATP + 2 D-Alanine => ADP + Phosphate + H+ + Ala-Ala  (cytosol)
Subsystem: D-Alanine metabolism

1. GTP 7,8-8,9-dihydrolase, EC 3.5.4.16
   H2O + GTP => Formate + H+ + 7,8-Dihydroneopterin 3'-triphosphate  (cytosol)
Subsystem: superpathway of chorismate metabolism

1. 3'-Phospho-5'-adenylyl sulfate 3'(2')-phosphohydrolase, EC 3.1.3.7
   H2O + 3-phosphoadenylylsulfate => Phosphate + H+ + APS  (cytosol)
2. Sulfur:oxygen oxidoreductase, EC 1.13.11.18
   H2O + O2 + S => H+ + Sulfite  (cytosol)
Subsystem: Sulfur metabolism

1. O-Acetyl-L-homoserine acetate-lyase (adding methanethiol), EC 2.5.1.49, 4.2.99.10
   MTTL + O-Acetyl-L-homoserine => Acetate + L-Methionine + H+  (cytosol)
Subsystem: S-methyl-5-thio-alpha-D-ribose 1-phosphate degradation II

1. D-Glucose:D-fructose oxidoreductase, EC 1.1.99.28
   D-Glucose + D-Fructose => Gluconolactone + Sorbitol  (cytosol)
Subsystem: sorbitol biosynthesis II

1. Propanoate:CoA ligase (AMP-forming), EC 6.2.1.17, 6.2.1.1
   ATP + CoA + H+ + Propionate => PPi + AMP + Propionyl-CoA  (cytosol)
Subsystem: beta-alanine biosynthesis II

1. Choline sulfate sulfohydrolase, EC 3.1.6.6
   H2O + Choline sulfate => Sulfate + H+ + Choline  (cytosol)
Subsystem: choline-O-sulfate degradation

1. D-Fructose 6-phosphate:D-glyceraldehyde-3-phosphate glycolaldehyde, EC 2.2.1.1
   D-fructose-6-phosphate + Glyceraldehyde3-phosphate <=> D-Xylulose5-phosphate + D-Erythrose4-phosphate  (cytosol)
2. Sedoheptulose 1,7-bisphosphate D-glyceraldehyde-3-phosphate-lyase, EC 4.1.2.13
   Sedoheptulose 1,7-bisphosphate <=> Glycerone-phosphate + D-Erythrose4-phosphate  (cytosol)
Subsystem: Carbon fixation in photosynthetic organisms

1. Biotin:CoA ligase (AMP-forming), EC 6.2.1.11, 6.3.4.9, 6.3.4.10, 6.3.4.11, 6.3.4.15
   PPi + Biotinyl-5-AMP => ATP + H+ + BIOT  (cytosol)
2. Biotinyl-5'-AMP:apo-[carboxylase] ligase (AMP-forming), EC 6.3.4.9, 6.3.4.10, 6.3.4.11, 6.3.4.15
   Biotinyl-5-AMP + Apo-[carboxylase] => AMP + Holo-[carboxylase]  (cytosol)
Subsystem: Biotin metabolism

1. (S)-3-Hydroxy-3-methylglutaryl-CoA acetoacetate-lyase, EC 4.1.3.4
   HMG-CoA <=> Acetyl-CoA + Acetoacetate  (cytosol)
Subsystem: Synthesis and degradation of ketone bodies

1. ATP:carbamate phosphotransferase, EC 2.7.2.2
   ADP + Carbamoylphosphate => ATP + H+ + Carbamate  (cytosol)
2. ethylnitronate:oxygen 2-oxidoreductase (nitrite-forming), EC 1.13.12.16
   O2 + FMNH2 + Ethylnitronate => H2O + FMN + Acetaldehyde + Nitrite  (cytosol)
Subsystem: Nitrogen metabolism

1. Benzoyl phosphate phosphohydrolase, EC 3.6.1.7
   H2O + Benzoyl phosphate => Phosphate + 2 H+ + Benzoate  (cytosol)
2. 4-Nitrophenyl phosphate phosphohydrolase, EC 3.1.3.1, 3.1.3.2, 3.1.3.41
   H2O + 4-Nitrophenyl phosphate => Phosphate + H+ + PNP  (cytosol)
Subsystem: Aminobenzoate degradation

1. D-Arabinose-5-phosphate ketol-isomerase, EC 5.3.1.13
   D-Arabinose5-phosphate <=> D-Ribulose5-phosphate  (cytosol)
Subsystem: superpathway of (Kdo)2-lipid A biosynthesis

1. UDP galactose:undecaprenyl-phosphate galactose phosphotransferase, EC 2.7.8.6
   UDP-galactose + Undecaprenylphosphate <=> UMP + alpha-D-Galactosyl-diphosphoundecaprenol  (cytosol)
Subsystem: succinoglycan biosynthesis

1. D-Gluconate:NAD+ 5-oxidoreductase, EC 1.1.1.69
   NADH + H+ + 5-Dehydrogluconate => NAD + GLCN  (cytosol)
2. D-Gluconate:NADP+ 5-oxidoreductase, EC 1.1.1.69
   NADPH + H+ + 5-Dehydrogluconate => NADP + GLCN  (cytosol)
Subsystem: L-idonate degradation

1. ATP:Sedoheptulose 7-phosphate 1-phosphotransferase, EC 2.7.1.11
   ATP + Sedoheptulose7-phosphate => ADP + Sedoheptulose 1,7-bisphosphate  (cytosol)
Subsystem: sedoheptulose bisphosphate bypass

1. L-Aspartate-4-semialdehyde hydro-lyase (adding pyruvate and, EC 4.2.1.52
   Pyruvate + L-Aspartate4-semialdehyde => 2 H2O + H+ + Dihydrodipicolinate  (cytosol)
Subsystem: L-lysine biosynthesis I

1. amygdalin beta-glucosidase, EC 3.2.1.117
   H2O + (R)-Amygdalin => D-Glucose + (R)-Prunasin  (cytosol)
2. (R)-Prunasin beta-D-glucohydrolase, EC 3.2.1.118
   H2O + (R)-Prunasin => D-Glucose + Mandelonitrile  (cytosol)
Subsystem: Cyanoamino acid metabolism

1. CTP:choline-phosphate cytidylyltransferase, EC 2.7.7.15
   CTP + H+ + 2-Trimethylaminoethylphosphonate <=> PPi + CMP-2-trimethylaminoethylphosphonate  (cytosol)
Subsystem: Phosphonate and phosphinate metabolism

1. dTDP-4-amino-4,6-dideoxy-D-glucose:2-oxoglutarate aminotransferase, EC 2.6.1.33
   2-Oxoglutarate + dTDP-4-amino-4,6-dideoxy-D-glucose => L-Glutamate + dTDP-4-oxo-6-deoxy-D-glucose  (cytosol)
Subsystem: Polyketide sugar unit biosynthesis

1. Hg:NADP+ oxidoreductase, EC 1.16.1.1
   NADP + Hg => NADPH + H+ + Hg2+  (cytosol)
Subsystem: phenylmercury acetate degradation

1. D-Glucuronolactone:NAD+ oxidoreductase, EC 1.2.1.3
   2 H2O + NAD + Glucurone => NADH + 3 H+ + D-Glucarate  (cytosol)
2. rxn07490, EC 1.1.1.122
   NAD + L-Galactose <=> NADH + H+ + L-Galactono-1,4-lactone  (cytosol)
Subsystem: Ascorbate and aldarate metabolism

1. O3-Acetyl-L-serine acetate-lyase (adding hydrogen sulfide), EC 2.5.1.47
   O-Acetyl-L-serine + Selenide <=> Acetate + H+ + Selenocysteine  (cytosol)
Subsystem: superpathway of seleno-compound metabolism

1. D-threo-2,4-diaminopentanoate:NADP+ oxidoreductase(phosphorylating), EC 1.2.1.12, 1.4.1.12
   H2O + NADP + 2,4-Diaminopentanoate <=> NADPH + NH3 + H+ + 2-Amino-4-oxopentanoate  (cytosol)
Subsystem: D-Arginine and D-ornithine metabolism

1. S-Adenosyl-L-methionine:zymosterol C-methyltransferase, EC 2.1.1.41
   S-Adenosyl-L-methionine + Zymosterol => S-Adenosyl-homocysteine + H+ + Fecosterol  (cytosol)
2. rxn07312, EC 2.1.1.41
   S-Adenosyl-L-methionine + Cycloartenol => S-Adenosyl-homocysteine + H+ + 24-Methylenecycloartanol  (cytosol)
Subsystem: Steroid biosynthesis

1. dTDP-4-amino-4,6-dideoxy-D-galactose:2-oxoglutarate aminotransferase, EC 2.6.1.59, 2.6.1.33
   2-Oxoglutarate + dTDP-4-amino-4,6-dideoxy-D-galactose => L-Glutamate + dTDP-4-oxo-6-deoxy-D-glucose  (cytosol)
2. UDP-N-acetylglucosamine:undecaprenylphosphate N-acetylglucosamine -1-phosphate transferase, EC 2.7.8.33
   UDP-N-acetylglucosamine + Undecaprenylphosphate <=> UMP + Undecaprenyl diphospho N-acetyl-glucosamine  (cytosol)
Subsystem: enterobacterial common antigen biosynthesis

1. 1-Alkyl-2-acetyl-sn-glycero-3-phosphocholine acetohydrolase, EC 3.1.1.47
   H2O + 2-Acetyl-1-alkyl-sn-glycero-3-phosphocholine => Acetate + H+ + 1-Alkyl-sn-glycero-3-phosphocholine  (cytosol)
2. Acetyl-CoA:1-alkyl-sn-glycero-3-phosphate 2-O-acetyltransferase, EC 2.3.1.51
   Acyl-CoA + 1-Alkyl-sn-glycero-3-phosphate => CoA + 2-Acyl-1-alkyl-sn-glycero-3-phosphate  (cytosol)
Subsystem: Ether lipid metabolism

1. 3-Ketolactose galactohydrolase, EC 3.2.1.23
   H2O + 3-Ketolactose => beta-D-Glucose + 3-Keto-beta-D-galactose  (cytosol)
Subsystem: lactose degradation II

1. Selenocystathionine L-homocysteine-lyase (deaminating), EC 4.4.1.8
   H2O + Selenocystathionine => NH3 + Pyruvate + Selenohomocysteine  (cytosol)
2. Hydrogen selenide:NADP+ oxidoreductase, EC 1.8.1.-
   3 NADPH + 3 H+ + Selenite => 3 H2O + 3 NADP + Selenide  (cytosol)
Subsystem: Selenocompound metabolism

1. beta-D-Glucosyl-2-coumarinate glucohydrolase, EC 3.2.1.21
   H2O + beta-D-Glucosyl-2-coumarinate => D-Glucose + 2-Coumarinate  (cytosol)
Subsystem: Phenylpropanoid biosynthesis

1. Chloroacetic acid halidohydrolase, EC 3.8.1.2, 3.8.1.3
   H2O + Chloroacetic acid <=> H+ + Cl- + Glycolate  (cytosol)
Subsystem: Chlorocyclohexane and chlorobenzene degradation

1. UDP-N-acetyl-D-mannosamine:N-acetyl-beta-D-, EC 2.4.1.187
   UDP-N-acetyl-D-mannosamine + Undecaprenyl diphospho N-acetyl-glucosamine <=> UDP + N-Acetyl-beta-D-mannosaminyl-1,4-N-acetyl-D- glucosaminyldiphosphoundecaprenol  (cytosol)
Subsystem: poly(ribitol phosphate) wall teichoic acid biosynthesis I (B. subtilis)

1. FMNH2:NAD+ oxidoreductase, EC 1.5.1.29
   NADH + FMN + H+ => NAD + FMNH2  (cytosol)
2. FMNH2:NADP+ oxidoreductase, EC 1.5.1.29
   NADPH + FMN + H+ => NADP + FMNH2  (cytosol)
Subsystem: Butirosin and neomycin biosynthesis

1. mycothiol:NAD+ oxidoreductase, EC 1.8.1.15
   NADH + H+ + Mycothione => NAD + 2 Mycothiol  (cytosol)
2. mycothiol:NADP+ oxidoreductase, EC 1.8.1.15
   NADP + 2 Mycothiol <=> NADPH + H+ + Mycothione  (cytosol)
Subsystem: arsenate detoxification III (mycothiol)

1. sedoheptulose-7-phosphate:D-glyceraldehyde-3-phosphate, EC 2.2.1.1
   ribose-5-phosphate + Aminofructose 6-phosphate => Sedoheptulose7-phosphate + Iminoerythrose 4-phosphate  (cytosol)
Subsystem: Biosynthesis of ansamycins

1. alcohol:NAD+ oxidoreductase, EC 1.1.1.1
   NADH + H+ + 1-Naphthaldehyde => NAD + 1-Naphthalenemethanol  (cytosol)
2. alcohol:NAD+ oxidoreductase, EC 1.1.1.1
   NADH + H+ + 2-Naphthaldehyde => NAD + (2-Naphthyl)methanol  (cytosol)
Subsystem: Naphthalene degradation

1. dicarboxylate acyl-coa dehydrogenase (c6:0), EC 1.3.99.-
   FADH2 + 5-Carboxy-2-pentenoyl-CoA => FAD + Adipyl-CoA  (cytosol)
Subsystem: Caprolactam degradation

1. 1,2-Dihydronaphthalene-1,2-diol dehydrogenase, EC 1.3.1.20
   NADP + 1,2-Dihydronaphthalene-1,2-diol => NADPH + H+ + 1,2-Naphthalenediol  (cytosol)
Subsystem: Metabolism of xenobiotics by cytochrome P450

1. rxn04865, EC 1.1.1.271
   GDP-4-dehydro-D-rhamnose <=> GDP-4-keto-6-L-deoxygalactose  (cytosol)
Subsystem: colanic acid building blocks biosynthesis

1. fatty-acid--CoA ligase (tetradecanoate), EC 6.2.1.3
   ATP + CoA + H+ + Myristic acid => PPi + AMP + Myristoyl-CoA  (cytosol)
Subsystem: long-chain fatty acid activation

1. GDPmannose:dolichyl-phosphate O-beta-D-mannosyltransferase, EC 2.4.1.83
   GDP-mannose + Dolichyl phosphate <=> GDP + Dolichyl phosphate D-mannose  (cytosol)
Subsystem: N-Glycan biosynthesis

1. N-Acetyl-D-galactosaminyl-(N-acetylneuraminyl)-D-galactosyl-D-, EC 3.2.1.52
   H2O + GM2 => N-Acetyl-D-chondrosamine + GM3  (cytosol)
Subsystem: Glycosphingolipid biosynthesis - ganglio series

1. Penicillin hydrolase, EC 3.5.2.6
   H2O + Penam => H+ + Penicilloic acid  (cytosol)
Subsystem: Penicillin and cephalosporin biosynthesis

1. rxn07456, EC 6.3.5.5
   2 ATP + NH3 + H2CO3 => 2 ADP + Phosphate + H+ + Carbamoylphosphate  (cytosol)
Subsystem: UREA CYCLE

1. D-Ala-D-Ala dipeptidase, EC 3.4.13.22, 3.4.17.14
   H2O + Ala-Ala <=> 2 D-Alanine  (cytosol)
Subsystem: vancomycin resistance I

1. rxn07573, EC 1.1.1.-
   NADPH + H+ + 3-Oxostearoyl-CoA => NADP + 3-Hydroxystearoyl-CoA  (cytosol)
Subsystem: Biosynthesis of unsaturated fatty acids

1. octanoyl-[acp]:protein N6-octanoyltransferase, EC 2.3.1.181
   Octanoyl-ACP + Apoprotein => H+ + ACP + Protein N6-(octanoyl)lysine  (cytosol)
2. protein N6-(octanoyl)lysine:sulfur sulfurtransferase, EC 2.8.1.8
   2 S-Adenosyl-L-methionine + 2 S + Protein N6-(octanoyl)lysine => 2 L-Methionine + 2 5'-Deoxyadenosine + Protein N6-(lipoyl)lysine  (cytosol)
Subsystem: Lipoic acid metabolism

1. 2-Oxogluterate dehydrogenase, EC 1.2.4.2, 1.8.1.4, 2.3.1.61
   NAD + CoA + 2-Oxoglutarate => NADH + CO2 + Succinyl-CoA  (cytosol)
Subsystem: superpathway of cytosolic glycolysis (plants), pyruvate dehydrogenase and TCA cycle

1. enoyl-[acyl-carrier-protein] reductase (NADH) (n-C16:0), EC 1.3.1.9
   NADH + H+ + (2E)-Hexadecenoyl-[acp] => NAD + Palmitoyl-ACP  (cytosol)
2. fatty-acyl-ACP hydrolase, EC 3.1.2.14
   H2O + Palmitoyl-ACP => H+ + Palmitate + ACP  (cytosol)
Subsystem: superpathway of fatty acid biosynthesis II (plant)

1. enoyl-[acyl-carrier-protein] reductase (NADPH) (n-C16:0), EC 1.3.1.10
   NADPH + H+ + (2E)-Hexadecenoyl-[acp] => NADP + Palmitoyl-ACP  (cytosol)
Subsystem: palmitate biosynthesis I (animals and fungi)

1. Spermidine acetyltransferase, EC 2.3.1.57
   Acetyl-CoA + Spermidine => CoA + H+ + N1-Acetylspermidine  (cytosol)
Subsystem: spermine and spermidine degradation I

1. stearoyl-glycerol-3-phosphate O-acyltransferase, EC 2.3.1.15
   Glycerol-3-phosphate + strcoa => CoA + 1-octadecanoyl-sn-glycerol 3-phosphate  (cytosol)
Subsystem: superpathway of phospholipid biosynthesis I (bacteria)

1. beta-D-glucuronoside glucuronosohydrolase, EC 3.2.1.31
   H2O + Luteolin 7-O-[beta-D-glucuronosyl-(1->2)-beta-D-glucuronide]-4'-O-beta-D- glucuronide => Glucuronate + Luteolin 7-O-beta-D-diglucuronide  (cytosol)
Subsystem: Flavone and flavonol biosynthesis

1. 1,5-anhydro-D-mannitol:NADP+ oxidoreductase, EC 1.1.1.292
   NADPH + H+ + 1,5-Anhydro-D-fructose => NADP + 1,5-Anhydro-D-mannitol  (cytosol)
Subsystem: 1,5-anhydrofructose degradation

1. S-sulfanylglutathione:oxygen oxidoreductase, EC 1.13.11.18
   H2O + O2 + S-Sulfanylglutathione => GSH + Sulfite  (cytosol)
Subsystem: sulfide oxidation III (persulfide dioxygenase)

1. trans-3-Chloro-2-propene-1-ol:NAD+ oxidoreductase, EC 1.1.1.1
   NAD + trans-3-Chloro-2-propene-1-ol <=> NADH + H+ + 3-Chloroallyl aldehyde  (cytosol)
2. cis-3-Chloro-2-propene-1-ol:NAD+ oxidoreductase, EC 1.1.1.1
   NAD + cis-3-Chloro-2-propene-1-ol <=> NADH + H+ + cis-3-Chloroallyl aldehyde  (cytosol)
Subsystem: Chloroalkane and chloroalkene degradation

1. 2-dehydro-L-idonate:NADP+ 5-oxidoreductase, EC 1.1.1.274
   NADP + L-Sorbosonate <=> NADPH + H+ + 2,5-diketo-D-gluconate  (cytosol)
Subsystem: ketogluconate metabolism

1. ATP synthase (four protons for one ATP) (periplasm), EC 3.6.3.14, 7.1.2.2
   ADP [cytosol] + Phosphate [cytosol] + 4 H+ [extracellularC] => H2O [cytosol] + ATP [cytosol] + 3 H+ [cytosol]
Subsystem: ATP biosynthesis

1. 4-Methyl-2-oxopentanoate:NAD+ oxidoreductase, EC 1.2.1.25
   ADP + Phosphate + Isovaleryl-CoA => ATP + CoA + Isovaleric acid  (cytosol)
Subsystem: L-leucine degradation I